EMBL GEMs Pontibacillus yanchengensis Y32: Amino acids and related molecules
Organism: Pontibacillus yanchengensis Y32
20 reactions and 18 genes.
The model file names no subsystems; reactions are grouped by the subsystem or pathway that their identifiers have in BiGG, VMH, KEGG or MetaCyc, so a group may be only a fragment of its pathway.

1. Tetrahydrodipicolinate acetyltransferase, EC 2.3.1.-, 2.3.1.89
   Acetyl-CoA + H2O + 2,3,4,5-Tetrahydrodipicolinate => Coenzyme A + N Acetyl L 2 amino 6 oxopimelate  (cytosol)
   Genes: WP_036820426.1

2. Acetyl L L diaminopimelate aminotransferase
   L-Glutamate + N Acetyl L 2 amino 6 oxopimelate => 2-Oxoglutarate + N6 Acetyl LL 2 6 diaminopimelate  (cytosol)
   Genes: WP_036822912.1

3. N6 acetyl LL 2 6 diaminoheptanedioate amidohydrolase
   H2O + N6 Acetyl LL 2 6 diaminopimelate <=> LL-2,6-Diaminoheptanedioate + Acetate  (cytosol)
   Genes: WP_036820423.1

4. Ornithine transaminase, EC 2.6.1.13
   2-Oxoglutarate + L Ornithine => L-Glutamate + L-Glutamate 5-semialdehyde  (cytosol)
   Genes: WP_036822592.1

5. Histidinol phosphate transaminase, EC 2.6.1.9
   L-Glutamate + 3-(Imidazol-4-yl)-2-oxopropyl phosphate => 2-Oxoglutarate + H+ + L-Histidinol phosphate  (cytosol)
   Genes: WP_036818555.1 or WP_036818883.1

6. Arginase, EC 3.5.3.1
   L-Arginine + H2O => Urea + L Ornithine  (cytosol)
   Genes: WP_036824459.1

7. Ornithine carbamoyltransferase, EC 2.1.3.3
   Carbamoyl phosphate + L Ornithine <=> L-Citrulline + H+ + Phosphate  (cytosol)
   Genes: WP_036816780.1

8. D alanyl aminopeptidase, EC 3.4.13.22
   D-Alanyl-D-alanine + H2O => 2 D-Alanine  (extracellular space)
   Genes: WP_036815245.1

9. Dihydroxy acid dehydratase  2 3 dihydroxy 3 methylpentanoate
   (R)-2,3-Dihydroxy-3-methylpentanoate => H2O + R 2 Oxo 3 methylpentanoate  (cytosol)

10. Isoleucine dehydrogenase, EC 1.4.1.20, 1.4.1.9
   H2O + L-Isoleucine + Nicotinamide adenine dinucleotide <=> H+ + Nicotinamide adenine dinucleotide - reduced + Ammonium + R 2 Oxo 3 methylpentanoate  (cytosol)
   Genes: WP_036823357.1

11. Imidazole glycerol 3 phosphate synthase, EC 2.4.2.-, 4.1.3.-, 4.3.2.
   L-Glutamine + 5-[(5-phospho-1-deoxyribulos-1-ylamino)methylideneamino]-1-(5-phosphoribosyl)imidazole-4-carboxamide => 5-Amino-1-(5-Phospho-D-ribosyl)imidazole-4-carboxamide + D-erythro-1-(Imidazol-4-yl)glycerol 3-phosphate + L-Glutamate + 2 H+  (cytosol)
   Genes: WP_036818880.1

12. Imidazoleglycerol phosphate dehydratase, EC 4.2.1.19
   D-erythro-1-(Imidazol-4-yl)glycerol 3-phosphate + H+ => H2O + 3-(Imidazol-4-yl)-2-oxopropyl phosphate  (cytosol)
   Genes: WP_036818885.1

13. Imidazolonepropionase, EC 3.5.2, 3.5.2.7
   H2O + 4-Imidazolone-5-propanoate => N-Formimidoyl-L-glutamate  (cytosol)
   Genes: WP_036819205.1

14. Formimidoylglutamase, EC 3.5.3.8
   H2O + N-Formimidoyl-L-glutamate => L-Glutamate + Formamide  (cytosol)
   Genes: WP_036819203.1

15. Methylmalonate semialdehyde dehydrogenase  acylating
   Coenzyme A + Nicotinamide adenine dinucleotide + S Methylmalonate semialdehyde => CO2 + Nicotinamide adenine dinucleotide - reduced + Propanoyl-CoA  (cytosol)

16. Phosphoribosyl AMP cyclohydrolase, EC 3.5.4.19
   H+ + H2O + 1-(5-Phosphoribosyl)-AMP => 1-(5-Phosphoribosyl)-5-[(5-phosphoribosylamino)methylideneamino]imidazole-4-carboxamide  (cytosol)
   Genes: WP_036818878.1

17. O succinylhomoserine lyase  methanethiol, EC 4.2.99.9
   O-Succinyl-L-homoserine + Methanethiol => H+ + L-Methionine + Succinate  (cytosol)
   Genes: WP_036817969.1

18. L methionine S oxide reductase  H2O2
   Hydrogen peroxide + L-Methionine => H2O + L Methionine S oxide  (cytosol)
   Genes: WP_036823616.1

19. L methionine S oxide reductase  trdrd, EC 1.8.4.13, 1.8.4.14
   Reduced thioredoxin + L Methionine S oxide => H2O + L-Methionine + Oxidized thioredoxin  (cytosol)
   Genes: WP_036823616.1

20. Tryptophanase  L cysteine, EC 4.4.1.1, 4.4.1.28, 4.4.1.8
   L-Cysteine + H2O => H+ + Hydrogen sulfide + Ammonium + Pyruvate  (cytosol)
   Genes: WP_036815512.1